Glycolysis in Colletotrichum orbiculare MAFF 240422

Class: Carbohydrate degradation. Proteins placed by automatic annotation (unreviewed entries).

Sub-pathway: D-glyceraldehyde 3-phosphate and glycerone phosphate from D-glucose
Step 1 of 4: hexokinase (EC 2.7.1.1). Genes: hxkA-1 (Cob_v002783, A0A484G1U4)
  a D-hexose + ATP = a D-hexose 6-phosphate + ADP + H(+) [RHEA:22740]
  D-fructose + ATP = D-fructose 6-phosphate + ADP + H(+) [RHEA:16125]
Step 2 of 4: glucose-6-phosphate isomerase (EC 5.3.1.9). Genes: pgi-1 (Cob_v002540, N4VRJ7)
  alpha-D-glucose 6-phosphate = beta-D-fructose 6-phosphate [RHEA:11816]
Step 3 of 4: 6-phosphofructokinase (EC 2.7.1.11). Genes: pfkA (Cob_v012033, A0A484FBS9)
  beta-D-fructose 6-phosphate + ATP = beta-D-fructose 1,6-bisphosphate + ADP + H(+) [RHEA:16109]
Step 4 of 4: fructose-bisphosphate aldolase (EC 4.1.2.13). Genes: Cob_v012788 (N4VAK1), fba (Cob_v001976, N4VDF1), Cob_v010589 (N4VQF5), Cob_v009162 (N4VUM8), Cob_v012808 (A0A484F7P8), Cob_v011522 (A0A484FB43)
  beta-D-fructose 1,6-bisphosphate = D-glyceraldehyde 3-phosphate + dihydroxyacetone phosphate [RHEA:14729]

Sub-pathway: D-glyceraldehyde 3-phosphate from glycerone phosphate
Step 1 of 1: triose-phosphate isomerase (EC 5.3.1.1). Genes: tpi-1 (Cob_v008487, N4USA5), Cob_v003496 (N4VTN3)
  D-glyceraldehyde 3-phosphate = dihydroxyacetone phosphate [RHEA:18585]

Sub-pathway: pyruvate from D-glyceraldehyde 3-phosphate
Step 1 of 5: glyceraldehyde-3-phosphate dehydrogenase (phosphorylating) (EC 1.2.1.12); glyceraldehyde-3-phosphate dehydrogenase (NAD(P)(+)) (phosphorylating) (EC 1.2.1.59). Genes: GPDA (Cob_v003764, N4VZK1)
  D-glyceraldehyde 3-phosphate + phosphate + NAD(+) = (2R)-3-phospho-glyceroyl phosphate + NADH + H(+) [RHEA:10300]
Step 3 of 5: phosphoglycerate mutase (2,3-diphosphoglycerate-dependent) (EC 5.4.2.11); phosphoglycerate mutase (2,3-diphosphoglycerate-independent) (EC 5.4.2.12). Genes: ipgm-1 (Cob_v011348, N4UZB7)
  (2R)-2-phosphoglycerate = (2R)-3-phosphoglycerate [RHEA:15901]
Step 4 of 5: phosphopyruvate hydratase (EC 4.2.1.11). Genes: emp-7 (Cob_v003604, A0A484G0B7)
  (2R)-2-phosphoglycerate = phosphoenolpyruvate + H2O [RHEA:10164]
Step 5 of 5: pyruvate kinase (EC 2.7.1.40). Genes: pki1 (Cob_v009105, N4V3Y7)
  pyruvate + ATP = phosphoenolpyruvate + ADP + H(+) [RHEA:18157]

Not placed at a step:
Other members. Genes: hxkA-0 (Cob_v010031, N4V1Z1), glkA-0 (Cob_v005693, N4VQ39), glkA-1 (Cob_v007505, A0A484FNE9)
